Protein ubiquitination in Stemphylium lycopersici

Class: Protein modification. Proteins placed by automatic annotation (unreviewed entries).

Other members. Genes: NBP35 (DDE83_008406, A0A364MTV0), DDE83_007717 (A0A364MV99), DDE83_007588 (A0A364MVP5), DDE83_007304 (A0A364MWH0), DDE83_006313 (A0A364MZ95), DDE83_006053 (A0A364MZY1), DDE83_005112 (A0A364N319), DDE83_003583 (A0A364N6T7), DDE83_003090 (A0A364N851), DDE83_002666 (A0A364N9J0), DDE83_002456 (A0A364NA39), DDE83_002302 (A0A364NAR1), DDE83_002385 (A0A364NAS3), DDE83_001793 (A0A364NCH2), DDE83_001272 (A0A364NE79)
